Organism: Streptomyces rubrolavendulae. Proteins placed by automatic annotation (unreviewed entries).

Sub-pathway: L-ectoine from L-aspartate 4-semialdehyde
Step 1 of 3: diaminobutyrate--2-oxoglutarate transaminase (EC 2.6.1.76). Genes: ectB (A4G23_01093, A0A1D8FYL4)
  L-2,4-diaminobutanoate + 2-oxoglutarate = L-aspartate 4-semialdehyde + L-glutamate [RHEA:11160]
Step 2 of 3: diaminobutyrate acetyltransferase (EC 2.3.1.178). Genes: ectA (A4G23_01091, A0A1D8FYK5)
  L-2,4-diaminobutanoate + acetyl-CoA = (2S)-4-acetamido-2-aminobutanoate + CoA + H(+) [RHEA:16901]
Step 3 of 3: ectoine synthase (EC 4.2.1.108). Genes: ectC (A4G23_01094, A0A1D8FYP5)
  (2S)-4-acetamido-2-aminobutanoate = L-ectoine + H2O [RHEA:17281]

Pathway: ectoine biosynthesis (amine and polyamine biosynthesis) in Streptomyces rubrolavendulae.
